A KEGG organism pathway
Organism: Oceanobacillus iheyensis (Prokaryotes > Bacteria > Bacilli > Oceanobacillus)
The steps and any description are KEGG's general ones. This genome's genes are matched to them by orthology.

## Reactions
  1-Acyl-sn-glycerol 3-phosphate => Phosphatidate. Phosphatidate + CoA <=> 1-Acyl-sn-glycerol 3-phosphate + Acyl-CoA (R02241, EC 2.3.1.51). Catalysed by 1-acyl-sn-glycerol-3-phosphate acyltransferase: OB0869, OB1801.
  Glycerol => sn-Glycerol 3-phosphate. ATP + Glycerol <=> ADP + sn-Glycerol 3-phosphate (R00847, EC 2.7.1.30). Catalysed by glycerol kinase: OB2475.
  Acyl phosphate + sn-Glycerol 3-phosphate => 1-Acyl-sn-glycerol 3-phosphate. Acyl phosphate + sn-Glycerol 3-phosphate <=> 1-Acyl-sn-glycerol 3-phosphate + Orthophosphate (R12241, EC 2.3.1.275). Catalysed by acyl phosphate:glycerol-3-phosphate acyltransferase: OB1689.
  1,2-Diacyl-sn-glycerol => Phosphatidate. ATP + 1,2-Diacyl-sn-glycerol <=> ADP + Phosphatidate (R02240, EC 2.7.1.107). Catalysed by diacylglycerol kinase (ATP): OB0767.
  Diglucosyldiacylglycerol => Glycerophosphoglycoglycerolipid. Phosphatidylglycerol + Diglucosyldiacylglycerol <=> 1,2-Diacyl-sn-glycerol + Glycerophosphoglycoglycerolipid (R05081, EC 2.7.8.20). Catalysed by lipoteichoic acid synthase: OB1918.
  alpha-Kojibiosyldiacylglycerol => Glycerophosphoglycoglycerolipid. Phosphatidylglycerol + alpha-Kojibiosyldiacylglycerol <=> 1,2-Diacyl-sn-glycerol + Glycerophosphoglycoglycerolipid (R10849, EC 2.7.8.20). Catalysed by lipoteichoic acid synthase: OB1918.
  Glycerol <=> Glycerone. Glycerol + NAD+ <=> Glycerone + NADH + H+ (R01034, EC 1.1.1.6). Catalysed by glycerol dehydrogenase: OB0323.
  Glycerone => Glycerone phosphate. Phosphoenolpyruvate + Glycerone <=> Pyruvate + Glycerone phosphate (R01012, EC 2.7.1.121). Catalysed by phosphoenolpyruvate---glycerone phosphotransferase subunit DhaK: OB2474; phosphoenolpyruvate---glycerone phosphotransferase subunit DhaL: OB2473; phosphoenolpyruvate---glycerone phosphotransferase subunit DhaM: OB2472.
  D-Glyceraldehyde <=> D-Glycerate. D-Glyceraldehyde + NAD+ + H2O <=> D-Glycerate + NADH + H+ (R01752, EC 1.2.1.3). Catalysed by aldehyde dehydrogenase (NAD+): OB0222, OB0484, OB1857.
  D-Glycerate => 2-Phospho-D-glycerate. D-Glycerate + ATP <=> 2-Phospho-D-glycerate + ADP (R08572, EC 2.7.1.165). Catalysed by glycerate 2-kinase: OB0282, OB2786.
  Glycerol <=> D-Glyceraldehyde. Glycerol + NADP+ <=> D-Glyceraldehyde + NADPH + H+ (R01041, EC 1.1.1.2). Catalysed by alcohol dehydrogenase (NADP+): OB0786.
  Acyl-[acyl-carrier protein] => Acyl phosphate. Acyl-[acyl-carrier protein] + Orthophosphate <=> Acyl phosphate + Acyl-carrier protein (R12240, EC 2.3.1.274). Catalysed by phosphate acyltransferase: OB1522.

## Compounds on the reference map, across all species
UDP-glucose; Acyl-CoA; sn-Glycerol 3-phosphate; D-Glucose 1-phosphate; Glycerone phosphate; Glycerol; Fatty acid; Acyl-[acyl-carrier protein]; Glycerone; 3-Phospho-D-glycerate; D-Glycerate; Phosphatidate; Triacylglycerol; D-Glyceraldehyde; 2-Phospho-D-glycerate; 1,2-Diacyl-sn-glycerol; 1-Acyl-sn-glycerol 3-phosphate; 3-Hydroxypropanal; 1-Acylglycerol; Acyl phosphate; Propane-1,3-diol; 1,2-Diacyl-3-beta-D-galactosyl-sn-glycerol; 3-D-Glucosyl-1,2-diacylglycerol; 2-Acyl-3-O-(beta-D-galactosyl)-sn-glycerol; 1,2-Diacyl-3-[3-(alpha-D-N-acetylneuraminyl)-beta-D-galactosyl]-sn-glycerol; 3-beta-D-Galactosyl-sn-glycerol; Digalactosyl-diacylglycerol; Acyl1-monogalactosyl-diacylglycerol; Diglucosyldiacylglycerol; Glycerophosphoglycoglycerolipid; Lipoteichoic acid; 1,2-Diacyl-3-alpha-D-glucosyl-sn-glycerol; alpha-Kojibiosyldiacylglycerol; UDP-6-sulfoquinovose; Sulfoquinovosyldiacylglycerol; Glycerophosphoglycoglycerolipid; Lipoteichoic acid; 1,2-Diacyl-3-O-[beta-D-galactosyl-(1->6)-beta-D-galactosyl]-sn-glycerol

The pathway described above: Glycerolipid metabolism - Oceanobacillus iheyensis
KEGG pathway oih00561
Class: Metabolism > Lipid metabolism

## Related pathways
  Glycolysis / Gluconeogenesis; Fatty acid degradation; Glycerophospholipid metabolism
